A KEGG organism pathway
Organism: Streptomyces profundus (Prokaryotes > Bacteria > Actinomycetota > Streptomyces)
Derived from the reference map by orthology, which does not show that the pathway is active here.

[Reactions]
* Dolichyl phosphate D-mannose + [Protein]-L-serine => (Man)1 (Ser/Thr)1. Dolichyl phosphate D-mannose + [Protein]-L-serine <=> Dolichyl phosphate + G13027 (R07620, EC 2.4.1.109). Catalysed by dolichyl-phosphate-mannose-protein mannosyltransferase: K4G22_18315.

This pathway is Mannose type O-glycan biosynthesis - Streptomyces profundus.
KEGG pathway sprf00515
Class: Metabolism > Glycan biosynthesis and metabolism
